Iron-sulfur cluster biosynthesis in Brenneria rubrifaciens

Class: Cofactor biosynthesis. Proteins placed by automatic annotation (unreviewed entries).

Member: cysteine desulfurase (EC 2.8.1.7). Genes: iscS (EH207_12880, A0A4P8QUZ4)
  (sulfur carrier)-H + L-cysteine = (sulfur carrier)-SH + L-alanine [RHEA:43892]
Member: cysteine desulfurase (EC 2.8.1.7); selenocysteine lyase (EC 4.4.1.16). Genes: sufS (EH207_07460, A0A4P8QVZ2)
  (sulfur carrier)-H + L-cysteine = (sulfur carrier)-SH + L-alanine [RHEA:43892]
  L-selenocysteine + AH2 = hydrogenselenide + L-alanine + A + H(+) [RHEA:11632]
Other members. Genes: sufE (EH207_07465, A0A4P8QPL4)
